MapMan bin: RNA biosynthesis > RNA polymerase III-dependent transcription > TFIIIc transcription factor complex > component TFC2/YY1
Species: Setaria italica
Database: MapMan bin assignment (PLAZA 5.0)
Identifier: 15.4.4.2
Parent bin: RNA biosynthesis > RNA polymerase III-dependent transcription > TFIIIc transcription factor complex

Genes assigned to this bin (2):
- Seita.1G190700
- Seita.3G068200
